Organism: Oceanobacillus piezotolerans. Proteins placed by automatic annotation (unreviewed entries).

Member: glucose-6-phosphate isomerase (EC 5.3.1.9). Genes: pgi (D8M04_04550, A0A498DEY4), pgi (D8M04_17635, A0A498DIP0), pgi (D8M04_05025, A0A498DJD5)
  alpha-D-glucose 6-phosphate = beta-D-fructose 6-phosphate [RHEA:11816]
Member: triose-phosphate isomerase (EC 5.3.1.1). Genes: tpiA (D8M04_05215, A0A498DCB4)
  D-glyceraldehyde 3-phosphate = dihydroxyacetone phosphate [RHEA:18585]
Member: phosphoenolpyruvate carboxykinase (ATP) (EC 4.1.1.49). Genes: pckA (D8M04_04455, A0A498D7W8)
  oxaloacetate + ATP = phosphoenolpyruvate + ADP + CO2 [RHEA:18617]
Member: L-serine ammonia-lyase (EC 4.3.1.17). Genes: sdaAB (D8M04_07860, A0A498DDW9)
  L-serine = pyruvate + NH4(+) [RHEA:19169]

Pathway: gluconeogenesis (carbohydrate biosynthesis) in Oceanobacillus piezotolerans.
